Galactose metabolism - Chryseobacterium capnotolerans
KEGG pathway ccao00052
Organism: Chryseobacterium capnotolerans (Prokaryotes > Bacteria > Bacteroidota > Chryseobacterium)
Projected from a reference pathway through KEGG orthologs, so not all of it need apply to this organism.
Class: Metabolism > Carbohydrate metabolism

[Reactions]
  UDP-alpha-D-galactose <=> UDP-glucose. UDP-glucose <=> UDP-alpha-D-galactose (R00291, EC 5.1.3.2). Catalysed by UDP-glucose 4-epimerase: galE (H5J24_13295).
  D-Tagatose 6-phosphate <=> D-Tagatose 1,6-bisphosphate. D-Tagatose 6-phosphate + ATP <=> D-Tagatose 1,6-bisphosphate + ADP (R03236, EC 2.7.1.11). Catalysed by 6-phosphofructokinase 1: pfkA (H5J24_01885).
  D-Tagatose 6-phosphate <=> D-Tagatose 1,6-bisphosphate. CTP + D-Tagatose 6-phosphate <=> CDP + D-Tagatose 1,6-bisphosphate (R03237, EC 2.7.1.11). Catalysed by 6-phosphofructokinase 1: pfkA.
  D-Tagatose 6-phosphate <=> D-Tagatose 1,6-bisphosphate. UTP + D-Tagatose 6-phosphate <=> UDP + D-Tagatose 1,6-bisphosphate (R03238, EC 2.7.1.11). Catalysed by 6-phosphofructokinase 1: pfkA.
  D-Tagatose 6-phosphate <=> D-Tagatose 1,6-bisphosphate. ITP + D-Tagatose 6-phosphate <=> IDP + D-Tagatose 1,6-bisphosphate (R03239, EC 2.7.1.11). Catalysed by 6-phosphofructokinase 1: pfkA.
  alpha-D-Glucose <=> alpha-D-Glucose 6-phosphate. ATP + alpha-D-Glucose <=> ADP + alpha-D-Glucose 6-phosphate (R01786, EC 2.7.1.2). Catalysed by glucokinase: H5J24_14925; glucokinase: H5J24_23385.
  D-Glucose 1-phosphate <=> alpha-D-Glucose 6-phosphate (R00959, EC 5.4.2.2). Catalysed by phosphoglucomutase: H5J24_08795.
